Organism: Chamaesiphon polymorphus CCALA 037. Proteins placed by automatic annotation (unreviewed entries).

Sub-pathway: (S)-dihydroorotate from bicarbonate
Step 1 of 3: carbamoyl-phosphate synthase (ammonia) (EC 6.3.4.16). Genes: carB (C7B77_28605, A0A2T1F5F0)
  hydrogencarbonate + NH4(+) + 2 ATP = carbamoyl phosphate + 2 ADP + phosphate + 2 H(+) [RHEA:18029]
Step 1 of 3: carbamoyl-phosphate synthase (glutamine-hydrolyzing) (EC 6.3.5.5); glutaminase (EC 3.5.1.2). Genes: carA (C7B77_20370, A0A2T1G5P1)
  hydrogencarbonate + L-glutamine + 2 ATP + H2O = carbamoyl phosphate + L-glutamate + 2 ADP + phosphate + 2 H(+) [RHEA:18633]
  L-glutamine + H2O = L-glutamate + NH4(+) [RHEA:15889]

Sub-pathway: orotate from (S)-dihydroorotate (quinone route)
Step 1 of 1: dihydroorotate dehydrogenase (quinone) (EC 1.3.5.2). Genes: pyrD (C7B77_15700, A0A2T1GCS8)
  (S)-dihydroorotate + a quinone = orotate + a quinol [RHEA:30187]

Sub-pathway: UMP from orotate
Step 2 of 2: orotidine-5'-phosphate decarboxylase (EC 4.1.1.23). Genes: C7B77_08875 (A0A2T1GHW3)
  orotidine 5'-phosphate + H(+) = UMP + CO2 [RHEA:11596]

Pathway: UMP biosynthesis via de novo pathway (pyrimidine metabolism) in Chamaesiphon polymorphus CCALA 037.
